A KEGG organism pathway
Organism: Frankliniella occidentalis (western flower thrips) (Eukaryotes > Animals > Insects > other Insecta)
The steps and any description are KEGG's general ones. This genome's genes are matched to them by orthology.

Genes
* 113206411: elongation factor 1-alpha [K03231]
* 113215584: elongation factor 1-alpha [K03231]
* 113215592: elongation factor 1-alpha 2 [K03231]
* Nmd3 (113203821): 60S ribosomal export protein NMD3 [K07562]
* Ran (113207906): GTP-binding nuclear protein Ran [K07936]
* Mgtor (113203546): nucleoprotein TPR [K09291]
* lwr (113216085): SUMO-conjugating enzyme UBC9 [K10577]
* 113205503: small ubiquitin-related modifier isoform X1 [K12160]
* Sumo (127749567): small ubiquitin-related modifier 2-A [K12160]
* Nup358 (113211681): E3 SUMO-protein ligase RanBP2 [K12172; EC 2.3.2.-]
* Hel25E (113213124): ATP-dependent RNA helicase UAP56/SUB2 [K12812; EC 5.6.2.7]
* 113205466: apoptotic chromatin condensation inducer in the nucleus [K12875]
* tsu (113204086): RNA-binding protein 8A [K12876]
* mago (113204166): protein mago nashi [K12877]
* Hpr1 (113203774): THO complex subunit 1 [K12878]
* tho2 (113205462): THO complex subunit 2 [K12879]
* tex (113210844): THO complex subunit 3 [K12880]
* 113213839: THO complex subunit 4 [K12881]
* Cbp80 (113204073): nuclear cap-binding protein subunit 1 [K12882]
* Cbp20 (113213854): nuclear cap-binding protein subunit 2 [K12883]
* 113203249: ATP-dependent RNA helicase [K13025; EC 5.6.2.7]
* Pnn (113217857): pinin [K13114]
* Snup (113210806): snurportin-1 [K13151]
* Srrm1 (113218165): serine/arginine repetitive matrix protein 1 [K13171]
* thoc5 (113201934): THO complex subunit 5 [K13174]
* thoc6 (113214114): THO complex subunit 6 [K13175]
* thoc7 (113212702): THO complex subunit 7 [K13176]
* Sec13 (113212497): protein transport protein SEC13 [K14004]
* 113201841: nuclear RNA export factor 1 [K14284]
* Nxt1 (113212147): NTF2-related export protein [K14285]
* 113213583: exportin-T [K14288]
* Ranbp21 (113217296): exportin-5 [K14289]
* emb (113212983): exportin-1 [K14290]
* Phax (113213487): phosphorylated adapter RNA export protein [K14291]
* Fs(2)Ket (113213901): importin subunit beta-1 [K14293]
* Pym (113207449): partner of Y14 and mago [K14294]
* Nup50 (113207712): nuclear pore complex protein Nup50 [K14295]
* Nup153 (113211515): nuclear pore complex protein Nup153 [K14296]
* Nup98-96 (113202439): nuclear pore complex protein Nup98-Nup96 [K14297]
* Nup44A (113202651): nucleoporin SEH1 [K14299]
* Nup133 (113203767): nuclear pore complex protein Nup133 [K14300]
* Nup107 (113210773): nuclear pore complex protein Nup107 [K14301]
* Nup37 (113209022): nuclear pore complex protein Nup37 [K14302]
* Nup160 (113208324): nuclear pore complex protein Nup160 [K14303]
* Nup75 (113208723): nuclear pore complex protein Nup85 [K14304]
* Nup43 (113211891): nuclear pore complex protein Nup43 [K14305]
* Nup62 (113205699): nuclear pore glycoprotein p62 isoform X1 [K14306]
* 113214032: uncharacterized protein LOC113214032 isoform X1 [K14306]
* Nup58 (113202705): nucleoporin p58/p45 [K14307]
* Nup54 (113206372): nuclear pore complex protein Nup54 [K14308]
* 113212130: nuclear pore complex protein Nup93 [K14309]
* Nup205 (113202915): nuclear pore complex protein Nup205 [K14310]
* Nup188 (113208150): nuclear pore complex protein Nup188 [K14311]
* Nup154 (113210282): nuclear pore complex protein Nup155 [K14312]
* Nup35 (113210120): nuclear pore complex protein Nup53 [K14313]
* Gp210 (113211467): nuclear pore complex protein Nup210 [K14314]
* 113218410: nucleoporin NDC1 [K14315]
* Nup214 (113211615): nuclear pore complex protein Nup214 [K14317]
* 113205807: nuclear pore complex protein Nup88 [K14318]
* RanGAP (113217978): Ran GTPase-activating protein 1 [K14319]
* 113211032: aladin [K14320]
* 113208393: nucleoporin-like protein 2 [K14321]
* 113206553: protein CASC3 [K14323]
* Bin1 (113211918): histone deacetylase complex subunit SAP18 [K14324]
* Upf1 (113203815): regulator of nonsense transcripts 1 [K14326; EC 5.6.2.5, 5.6.2.3]
* Upf2 (113207057): regulator of nonsense transcripts 2 [K14327]
* Kap-alpha1 (113211967): importin subunit alpha-6/7 [K15042]
* Pen (113217937): importin subunit alpha-1/8 [K15043]
* Tnpo-SR (113208678): transportin-3 [K15436]
* Cse1 (113204156): exportin-2 (importin alpha re-exporter) [K18423]
* Ranbp16 (113204369): exportin-7 [K18460]
* Dbp80 (113205577): ATP-dependent RNA helicase DDX19/DBP5 [K18655; EC 5.6.2.7]
* 113214543: nucleoporin GLE1 [K18723]
* Tnpo (113207306): transportin-1 [K18752]
* 113203463: importin-4 [K20221]
* Karybeta3 (113202315): importin-5 [K20222]
* msk (113216662): importin-7 [K20223]
* Kr-h2 (113203732): transmembrane protein 33 [K20724]
* Kap-alpha3 (113217419): importin subunit alpha-4/3 [K23583]
* Elys (113209792): protein ELYS [K25129]
* Impbeta11 (113208962): importin-11 [K25201]
* 113211222: exportin-4 [K25203]
* ebo (113201759): exportin-6 [K25204]

This pathway is Nucleocytoplasmic transport - Frankliniella occidentalis (western flower thrips).
KEGG pathway foc03013
Class: Genetic Information Processing > Translation
